Organism: Marchantia polymorpha
Source: MapMan bin assignment (PLAZA 5.0)

Genes assigned to this bin (2):
- Mapoly0017s0028
- MapolyY_A0040

MapMan bin: Protein modification > phosphorylation > CMGC protein kinase superfamily > protein kinase (SRPK)
Identifier: 18.4.3.5
Parent bin: Protein modification > phosphorylation > CMGC protein kinase superfamily
